TRNA-queuosine biosynthesis in Primorskyibacter flagellatus

Class: tRNA modification. Proteins placed by automatic annotation (unreviewed entries).

Member: tRNA-guanosine(34) preQ1 transglycosylase (EC 2.4.2.29). Genes: tgt (SAMN06295998_104189, A0A1W2BMS2)
  7-aminomethyl-7-carbaguanine + guanosine(34) in tRNA = 7-aminomethyl-7-carbaguanosine(34) in tRNA + guanine [RHEA:24104]
Member: S-adenosylmethionine:tRNA ribosyltransferase-isomerase (EC 2.4.99.17). Genes: queA (SAMN06295998_11073, A0A1W2D258)
  7-aminomethyl-7-carbaguanosine(34) in tRNA + S-adenosyl-L-methionine = epoxyqueuosine(34) in tRNA + adenine + L-methionine + 2 H(+) [RHEA:32155]
Member: epoxyqueuosine reductase (EC 1.17.99.6). Genes: queG (SAMN06295998_10331, A0A1W2AJ23)
  epoxyqueuosine(34) in tRNA + AH2 = queuosine(34) in tRNA + A + H2O [RHEA:32159]
